superpathway of L-isoleucine biosynthesis I

Organism: Daucus carota subsp. Sativus
Source: CarrotCyc enzyme list, placed on PMN pathways by enzyme name (computationally predicted pathway/genome database)

Reaction steps:
[L-aspartate biosynthesis]
1. oxaloacetate + L-glutamate <=> L-aspartate + 2-oxoglutarate (EC 2.6.1.1; ASPAMINOTRANS-RXN)
   enzyme: aspartate transaminase, encoded by DCAR_014610, DCAR_004493, DCAR_010455, DCAR_003005, DCAR_032171, DCAR_021296
[L-homoserine biosynthesis]
2. L-aspartate + ATP => L-aspartyl-4-phosphate + ADP (EC 2.7.2.4; ASPARTATEKIN-RXN)
   enzyme: aspartate kinase, encoded by DCAR_014474, DCAR_003713
3. L-aspartyl-4-phosphate + NADPH + H+ <=> L-aspartate 4-semialdehyde + phosphate + NADP+ (EC 1.2.1.11; ASPARTATE-SEMIALDEHYDE-DEHYDROGENASE-RXN)
   enzyme: aspartate-semialdehyde dehydrogenase, encoded by DCAR_002675, DCAR_022139
4. L-aspartate 4-semialdehyde + NAD(P)H + H+ => L-homoserine + NAD(P)+ (EC 1.1.1.3; HOMOSERDEHYDROG-RXN)
   enzyme: homoserine dehydrogenase, encoded by DCAR_002126, DCAR_003713
[L-threonine biosynthesis]
5. L-homoserine + ATP => H+ + O-phospho-L-homoserine + ADP (EC 2.7.1.39; HOMOSERKIN-RXN)
   enzyme: homoserine kinase, encoded by DCAR_006270
6. O-phospho-L-homoserine + H2O => phosphate + L-threonine (EC 4.2.3.1; THRESYN-RXN)
   enzyme: threonine synthase, encoded by DCAR_007633
[L-isoleucine biosynthesis I (from threonine)]
7. L-threonine => (Z)-2-aminobutenoate + H2O (RXN-15122)
   enzyme: threonine deaminase, encoded by DCAR_017643, DCAR_020796
8. (Z)-2-aminobutenoate => 2-iminobutanoate (RXN-15121; spontaneous)
9. 2-iminobutanoate + H2O => 2-oxobutanoate + ammonium (EC 3.5.99.10; RXN-15123; spontaneous)
   follows step 7
10. H+ + pyruvate + 2-oxobutanoate => (S)-2-aceto-2-hydroxybutanoate + CO2 (EC 2.2.1.6; ACETOOHBUTSYN-RXN)
   no enzyme is linked to this step in the database
   follows step 7
11. H+ + (S)-2-aceto-2-hydroxybutanoate + NADPH => (R)-2,3-dihydroxy-3-methylpentanoate + NADP+ (EC 1.1.1.86; ACETOOHBUTREDUCTOISOM-RXN)
   no enzyme is linked to this step in the database
12. (R)-2,3-dihydroxy-3-methylpentanoate => (3S)-3-methyl-2-oxopentanoate + H2O (EC 4.2.1.9; DIHYDROXYMETVALDEHYDRAT-RXN)
   no enzyme is linked to this step in the database
13. L-glutamate + (3S)-3-methyl-2-oxopentanoate => L-isoleucine + 2-oxoglutarate (EC 2.6.1.42; BRANCHED-CHAINAMINOTRANSFERILEU-RXN)
   no enzyme is linked to this step in the database

Genes (15): DCAR_014610, DCAR_004493, DCAR_010455, DCAR_003005, DCAR_032171, DCAR_021296, DCAR_014474, DCAR_003713, DCAR_002675, DCAR_022139, DCAR_002126, DCAR_006270, DCAR_007633, DCAR_017643, DCAR_020796

Identifier: PWY-3001
Pathway class: L-isoleucine Biosynthesis
Sub-pathways: L-isoleucine biosynthesis I (from threonine); L-threonine biosynthesis; L-homoserine biosynthesis; L-aspartate biosynthesis
Linked pathways: oxaloacetate -> TCA cycle I (prokaryotic)
Evidence in the reference record: computational

Summary (from the reference record of this pathway):
In AraCyc: This pathway has been computationally predicted to exist in Arabidopsis thaliana and has been filtered through a preliminary screen of human curation, during which it was assessed, based on various cues found in the literature (e.g.: chemical compounds found in Arabidopsis; mention of pathway/reactions), that the pathway might be relevant in Arabidopsis. Nevertheless, its existence in Arabidopsis requires to be experimentally ascertained. Further curation will ensue to confirm the first pass of validation.
